AGORA2 Proteus vulgaris ATCC 49132: Exchange/demand reaction
Organism: Proteus vulgaris ATCC 49132
149 reactions and 104 genes.
Reactions are grouped by the subsystem they have in other AGORA2 strains.

1. Demand for ATP, Cytosolic
   ATP + H2O → ADP + H+ + phosphate  (cytoplasm)
   MetaNetX MNXR892

2. DNA replication
   → DNA replication  (cytoplasm)
   Genes: (Proteus_vulgaris_ATCC_49132__.RAST.CDS.2955 or Proteus_vulgaris_ATCC_49132__.RAST.CDS.3557) and unknown gene and (Proteus_vulgaris_ATCC_49132__.RAST.CDS.1419 or Proteus_vulgaris_ATCC_49132__.RAST.CDS.1150) and Proteus_vulgaris_ATCC_49132__.RAST.CDS.1901 and (Proteus_vulgaris_ATCC_49132__.RAST.CDS.1386 or Proteus_vulgaris_ATCC_49132__.RAST.CDS.2106) and Proteus_vulgaris_ATCC_49132__.RAST.CDS.225 and Proteus_vulgaris_ATCC_49132__.RAST.CDS.1127 and unknown gene and Proteus_vulgaris_ATCC_49132__.RAST.CDS.1128 and Proteus_vulgaris_ATCC_49132__.RAST.CDS.620 and unknown genes and Proteus_vulgaris_ATCC_49132__.RAST.CDS.2716 and Proteus_vulgaris_ATCC_49132__.RAST.CDS.700 and unknown gene and Proteus_vulgaris_ATCC_49132__.RAST.CDS.1992 and unknown gene and Proteus_vulgaris_ATCC_49132__.RAST.CDS.1057 and Proteus_vulgaris_ATCC_49132__.RAST.CDS.702 and (Proteus_vulgaris_ATCC_49132__.RAST.CDS.2229 or Proteus_vulgaris_ATCC_49132__.RAST.CDS.703) and unknown gene and Proteus_vulgaris_ATCC_49132__.RAST.CDS.2997 and Proteus_vulgaris_ATCC_49132__.RAST.CDS.3379

3. Protein biosynthesis
   → Protein biosynthesis  (cytoplasm)
   Genes: Proteus_vulgaris_ATCC_49132__.RAST.CDS.562 and unknown gene and Proteus_vulgaris_ATCC_49132__.RAST.CDS.27 and Proteus_vulgaris_ATCC_49132__.RAST.CDS.3377 and Proteus_vulgaris_ATCC_49132__.RAST.CDS.2845 and Proteus_vulgaris_ATCC_49132__.RAST.CDS.1906 and Proteus_vulgaris_ATCC_49132__.RAST.CDS.581 and Proteus_vulgaris_ATCC_49132__.RAST.CDS.1595 and Proteus_vulgaris_ATCC_49132__.RAST.CDS.3245 and Proteus_vulgaris_ATCC_49132__.RAST.CDS.781 and Proteus_vulgaris_ATCC_49132__.RAST.CDS.1149 and Proteus_vulgaris_ATCC_49132__.RAST.CDS.3489 and Proteus_vulgaris_ATCC_49132__.RAST.CDS.1022 and Proteus_vulgaris_ATCC_49132__.RAST.CDS.563 and Proteus_vulgaris_ATCC_49132__.RAST.CDS.3158 and Proteus_vulgaris_ATCC_49132__.RAST.CDS.3522 and Proteus_vulgaris_ATCC_49132__.RAST.CDS.2844 and Proteus_vulgaris_ATCC_49132__.RAST.CDS.573 and (Proteus_vulgaris_ATCC_49132__.RAST.CDS.3519 or Proteus_vulgaris_ATCC_49132__.RAST.CDS.619) and Proteus_vulgaris_ATCC_49132__.RAST.CDS.953 and Proteus_vulgaris_ATCC_49132__.RAST.CDS.576 and Proteus_vulgaris_ATCC_49132__.RAST.CDS.3437 and Proteus_vulgaris_ATCC_49132__.RAST.CDS.19 and Proteus_vulgaris_ATCC_49132__.RAST.CDS.1446 and Proteus_vulgaris_ATCC_49132__.RAST.CDS.1054 and Proteus_vulgaris_ATCC_49132__.RAST.CDS.1015 and Proteus_vulgaris_ATCC_49132__.RAST.CDS.3525 and Proteus_vulgaris_ATCC_49132__.RAST.CDS.579 and Proteus_vulgaris_ATCC_49132__.RAST.CDS.3523 and Proteus_vulgaris_ATCC_49132__.RAST.CDS.416 and Proteus_vulgaris_ATCC_49132__.RAST.CDS.580 and Proteus_vulgaris_ATCC_49132__.RAST.CDS.415 and Proteus_vulgaris_ATCC_49132__.RAST.CDS.571 and Proteus_vulgaris_ATCC_49132__.RAST.CDS.584 and Proteus_vulgaris_ATCC_49132__.RAST.CDS.566 and Proteus_vulgaris_ATCC_49132__.RAST.CDS.569 and Proteus_vulgaris_ATCC_49132__.RAST.CDS.578 and Proteus_vulgaris_ATCC_49132__.RAST.CDS.585 and Proteus_vulgaris_ATCC_49132__.RAST.CDS.338 and Proteus_vulgaris_ATCC_49132__.RAST.CDS.2842 and Proteus_vulgaris_ATCC_49132__.RAST.CDS.583 and Proteus_vulgaris_ATCC_49132__.RAST.CDS.704 and Proteus_vulgaris_ATCC_49132__.RAST.CDS.3490 and Proteus_vulgaris_ATCC_49132__.RAST.CDS.567 and unknown gene and Proteus_vulgaris_ATCC_49132__.RAST.CDS.1014 and Proteus_vulgaris_ATCC_49132__.RAST.CDS.1879 and Proteus_vulgaris_ATCC_49132__.RAST.CDS.3007 and Proteus_vulgaris_ATCC_49132__.RAST.CDS.2492 and Proteus_vulgaris_ATCC_49132__.RAST.CDS.582 and Proteus_vulgaris_ATCC_49132__.RAST.CDS.2847 and Proteus_vulgaris_ATCC_49132__.RAST.CDS.3518 and Proteus_vulgaris_ATCC_49132__.RAST.CDS.340 and Proteus_vulgaris_ATCC_49132__.RAST.CDS.564 and Proteus_vulgaris_ATCC_49132__.RAST.CDS.2484 and Proteus_vulgaris_ATCC_49132__.RAST.CDS.1023 and Proteus_vulgaris_ATCC_49132__.RAST.CDS.568 and Proteus_vulgaris_ATCC_49132__.RAST.CDS.560 and Proteus_vulgaris_ATCC_49132__.RAST.CDS.574 and Proteus_vulgaris_ATCC_49132__.RAST.CDS.683 and Proteus_vulgaris_ATCC_49132__.RAST.CDS.2843 and unknown gene and Proteus_vulgaris_ATCC_49132__.RAST.CDS.586 and Proteus_vulgaris_ATCC_49132__.RAST.CDS.1072 and Proteus_vulgaris_ATCC_49132__.RAST.CDS.16 and Proteus_vulgaris_ATCC_49132__.RAST.CDS.682 and Proteus_vulgaris_ATCC_49132__.RAST.CDS.572 and Proteus_vulgaris_ATCC_49132__.RAST.CDS.3191 and Proteus_vulgaris_ATCC_49132__.RAST.CDS.577 and Proteus_vulgaris_ATCC_49132__.RAST.CDS.1021 and Proteus_vulgaris_ATCC_49132__.RAST.CDS.554 and Proteus_vulgaris_ATCC_49132__.RAST.CDS.3474 and Proteus_vulgaris_ATCC_49132__.RAST.CDS.2779 and Proteus_vulgaris_ATCC_49132__.RAST.CDS.952 and Proteus_vulgaris_ATCC_49132__.RAST.CDS.575 and unknown gene and Proteus_vulgaris_ATCC_49132__.RAST.CDS.570

4. RNA transcription
   → RNA transcription  (cytoplasm)
   Genes: Proteus_vulgaris_ATCC_49132__.RAST.CDS.561 and Proteus_vulgaris_ATCC_49132__.RAST.CDS.705 and Proteus_vulgaris_ATCC_49132__.RAST.CDS.1145 and Proteus_vulgaris_ATCC_49132__.RAST.CDS.1024 and unknown gene and Proteus_vulgaris_ATCC_49132__.RAST.CDS.3478 and Proteus_vulgaris_ATCC_49132__.RAST.CDS.1151 and Proteus_vulgaris_ATCC_49132__.RAST.CDS.1928 and Proteus_vulgaris_ATCC_49132__.RAST.CDS.17 and Proteus_vulgaris_ATCC_49132__.RAST.CDS.1025 and unknown gene and Proteus_vulgaris_ATCC_49132__.RAST.CDS.1836 and unknown gene

Boundary reactions, cytoplasm, leaves the system: 2-(Hydroxymethyl)phenol; 4-Hydroxy-benzyl alcohol; 5-deoxyribose; Hydroquinone.

Boundary reactions, cytoplasm, both ways: 4,5-dihydroxy-2,3-pentanedione; Produced biomass.

Boundary reactions, extracellular, both ways: meso-2,6-Diaminoheptanedioate; 4-Aminobutanoate; Acetate; Acetaldehyde; N-acetyl-D-glucosamine; Adenosine; Adenosylcobalamin; 2-Oxoglutarate; D-alanine; L-alanyl-L-aspartate; L-alanyl-L-glutamine; L-alanyl-L-glutamate; L-alanylglycine; L-alanyl-L-histidine; L-alanyl-L-leucine; L-alanyl-L-threonine; Arbutin; L-arginine; arsenite; arsenate; L-aspartate; (R)-3-hydroxybutyrate; calcium(2+); Cob(I)alamin; Cob(II)alamin; Cadmium; L-cysteinylglycine; Choline; Citrate; Chloride; Carbon dioxide; Co2+; L-Carnitine; cytosine; crotonobetaine; Cu2+; Cytidine; 2-deoxyadenosine; Deoxycytidine; Dextrin; Deoxyguanosine; Deoxyinosine; 2-deoxy-D-ribose; Deoxyuridine; Ethanol; Fe2+; Fe3+; Formate; D-Fructose; Fumarate; D-Galactose; galactitol; D-Glucosamine; gamma-butyrobetaine; glycolaldehyde; D-glucose; L-glutamate; Glycine; Glycyl-L-asparagine; Glycyl-L-aspartate; glycine betaine; Glycerol; Glycerol 3-phosphate; Gly-Cys; Glycyl-L-glutamine; Glycyl-L-glutamate; Glycylleucine; Glycyl-L-methionine; Glycylphenylalanine; Glycylproline; Glycyl-L-tyrosine; Guanosine; proton; Water; Hydrogen sulfide; Hexadecanoate (n-C16:0); Hg2+; Hypoxanthine; L-isoleucine; Indole; Inosine; potassium; D-lactate; L-lactate; L-leucine; L-lysine; L-malate; Maltose; D-Mannose; D-Methionine; L-methionine; L-methionyl-L-alanine; L-methionine-R-sulfoxide; L-Methionine Sulfoxide; magnesium; Mn2+; D-Mannitol; Sodium; Ammonium; NMN; Nitrite; Nitrate; O2; octadecanoate (n-C18:0); Ornithine; oxalate(2-); Lead; L-phenylalanine; Protoheme; hydrogenphosphate; (R)-Pantothenate; Diphosphate; Phenylpropanoate; L-proline; Putrescine; D-ribose; Salicin; D-glucitol; D-serine; L-serine; Siroheme; sulfate; Spermidine; Succinate; Sucrose; Thiamin; Thymidine; Trehalose; L-tryptophan; thiosulfate(2-); tetradecanoate (n-C14:0); L-tyrosine; uracil; Uridine; L-valine; Xanthine; xanthosine; aldehydo-D-xylose; Zinc.